ammonia assimilation cycle II

Organism: Volvox carteri
Source: VcarteriCyc enzyme list, placed on PMN pathways by enzyme name (computationally predicted pathway/genome database)

Steps:
1. ammonium + L-glutamate + ATP => H+ + L-glutamine + ADP + phosphate (EC 6.3.1.2; GLUTAMINESYN-RXN)
   enzyme: glutamine synthetase, encoded by Vocar.0011s0254, Vocar.0001s1591, Vocar.0028s0089, Vocar.0028s0090
2. 2-oxoglutarate + L-glutamine + 2 reduced ferredoxin [iron-sulfur] cluster + 2 H+ => 2 L-glutamate + 2 oxidized ferredoxin [iron-sulfur] cluster (EC 1.4.7.1; GLUTAMATE-SYNTHASE-FERREDOXIN-RXN)
   enzyme: glutamate dehydrogenase (ferredoxin), encoded by Vocar.0006s0290

Genes (5): Vocar.0011s0254, Vocar.0001s1591, Vocar.0028s0089, Vocar.0028s0090, Vocar.0006s0290

Identifier: PWY-6964
Synonyms: GS/GOGAT pathway
Pathway class: Ammonia Assimilation
Part of: superpathway of ammonia assimilation (plants)
Evidence in the reference record: computational

Summary (from the reference record of this pathway):
The primary nitrogen assimilation routes in photosynthetic eukaryotes and prokaryotes are nitrogen fixation, nitrate assimilation, and ammonia assimilation. Ammonia is liberated by photorespiration, protein and amino acid metabolism, and the breakdown of nitrogen transport compounds. The rate of ammonia generation during photorespiration is about 10 times the rate of nitrate assimilation. The ammonia released from photorespiration is immediately re-assimilated via the ammonia assimilation cycle. The net result of this cycle is the conversion of one molecule of ammonia to one molecule of glutamate at the expense of one ATP molecule. The pathway includes two steps catalyzed by glutamine synthetase (GS) and glutamate synthase (also known as glutamine oxoglutarate aminotansferase or GOGAT), and thus is often referred to as the GS/GOGAT pathway. Two types of GOGAT are known in photosynthetic organisms - NADH-dependent, and ferredoxin-dependent. NADH-GOGAT is found in the nucleus of vascular plants, fungi, and diatoms (see ammonia assimilation cycle I). The ferredoxin-dependent enzyme is only found in Cyanobacteria and photosynthetic eukaryotes (this pathway). An NADPH-dependent version of GOGAT is found in non-photosynthetic bacteria and archaea (see ammonia assimilation cycle III).
